A KEGG organism pathway
Organism: Ligilactobacillus faecis (Prokaryotes > Bacteria > Bacilli > Ligilactobacillus)
Derived from the reference map by orthology, which does not show that the pathway is active here.

## Genes
* nth (QFX10_07990): endonuclease III [K10773; EC 3.2.2.-, 4.2.99.18]
* QFX10_01010: uracil-DNA glycosylase [K03648; EC 3.2.2.27]
* mutM (QFX10_09800): DNA-formamidopyrimidine glycosylase [K10563; EC 3.2.2.23, 4.2.99.18]
* QFX10_04345: hypothetical protein [K01247; EC 3.2.2.21]
* QFX10_10655: DNA-3-methyladenine glycosylase I [K01246; EC 3.2.2.20]
* QFX10_10040: deoxyribonuclease IV [K01151; EC 3.1.21.2]
* polA (QFX10_09805): DNA polymerase I [K02335; EC 2.7.7.7]
* recJ (QFX10_09520): single-stranded-DNA-specific exonuclease RecJ [K07462; EC 3.1.-.-]
* ligA (QFX10_06895): NAD-dependent DNA ligase LigA [K01972; EC 6.5.1.2]

This pathway is Base excision repair - Ligilactobacillus faecis.
KEGG pathway lfd03410
Class: Genetic Information Processing > Replication and repair
